7962 (GEMsforTrophicLevels): Transport reactions (part 10 of 24)
Organism: Cyprinus carpio
3913 reactions and 1297 genes.

reaction | equation | compartment | EC | gene rule | PMID
HMR_0368 | (9Z,12Z,15Z,18Z,21Z)-TPA [extracellular] → (9Z,12Z,15Z,18Z,21Z)-TPA [cytosol] | several | - | ENSCCRG00000000379 or ENSCCRG00000000393 or ENSCCRG00000003378 or ENSCCRG00000007103 or LOC109069616 or ENSCCRG00000007861 or ENSCCRG00000010508 or ENSCCRG00000018782 or LOC109104859 or ENSCCRG00000020112 or ENSCCRG00000021337 or ENSCCRG00000021350 or ENSCCRG00000021593 or ENSCCRG00000022203 or fabp2 or ENSCCRG00000023928 or ENSCCRG00000027224 or ENSCCRG00000027595 or ENSCCRG00000028203 or ENSCCRG00000028723 or LOC109095519 or ENSCCRG00000030449 or ENSCCRG00000031671 or ENSCCRG00000032726 or ENSCCRG00000033816 or ENSCCRG00000033895 or LOC109064295 or ENSCCRG00000035008 or ENSCCRG00000035158 or ENSCCRG00000038462 or ENSCCRG00000043842 or ENSCCRG00000044905 or ENSCCRG00000046649 or ENSCCRG00000050276 or ENSCCRG00000050853 or ENSCCRG00000052185 or ENSCCRG00000052186 | -
HMR_0371: HMR 0371 | (9Z,12Z,15Z,18Z,21Z)-TPA [cytosol] + ATP [cytosol] + H2O [cytosol] → (9Z,12Z,15Z,18Z,21Z)-TPA [extracellular] + ADP [cytosol] + H+ [cytosol] + Pi [cytosol] | several | - | ENSCCRG00000014816 or ENSCCRG00000015581 or ENSCCRG00000016258 or ENSCCRG00000016959 or ENSCCRG00000021525 | -
HMR_0388: HMR 0388 | 10,13,16,19-docosatetraenoic acid [extracellular] → 10,13,16,19-docosatetraenoic acid [cytosol] | several | - | ENSCCRG00000000379 or ENSCCRG00000000393 or ENSCCRG00000003378 or ENSCCRG00000007103 or LOC109069616 or ENSCCRG00000007861 or ENSCCRG00000010508 or ENSCCRG00000018782 or LOC109104859 or ENSCCRG00000020112 or ENSCCRG00000021337 or ENSCCRG00000021350 or ENSCCRG00000021593 or ENSCCRG00000022203 or fabp2 or ENSCCRG00000023928 or ENSCCRG00000027224 or ENSCCRG00000027595 or ENSCCRG00000028203 or ENSCCRG00000028723 or LOC109095519 or ENSCCRG00000030449 or ENSCCRG00000031671 or ENSCCRG00000032726 or ENSCCRG00000033816 or ENSCCRG00000033895 or LOC109064295 or ENSCCRG00000035008 or ENSCCRG00000035158 or ENSCCRG00000038462 or ENSCCRG00000043842 or ENSCCRG00000044905 or ENSCCRG00000046649 or ENSCCRG00000050276 or ENSCCRG00000050853 or ENSCCRG00000052185 or ENSCCRG00000052186 | -
HMR_0391: HMR 0391 | 10,13,16,19-docosatetraenoic acid [cytosol] + ATP [cytosol] + H2O [cytosol] → 10,13,16,19-docosatetraenoic acid [extracellular] + ADP [cytosol] + H+ [cytosol] + Pi [cytosol] | several | - | ENSCCRG00000014816 or ENSCCRG00000015581 or ENSCCRG00000016258 or ENSCCRG00000016959 or ENSCCRG00000021525 | -
HMR_0436: HMR 0436 | 10,13,16-docosatriynoic acid [extracellular] → 10,13,16-docosatriynoic acid [cytosol] | several | - | ENSCCRG00000000379 or ENSCCRG00000000393 or ENSCCRG00000003378 or ENSCCRG00000007103 or LOC109069616 or ENSCCRG00000007861 or ENSCCRG00000010508 or ENSCCRG00000018782 or LOC109104859 or ENSCCRG00000020112 or ENSCCRG00000021337 or ENSCCRG00000021350 or ENSCCRG00000021593 or ENSCCRG00000022203 or fabp2 or ENSCCRG00000023928 or ENSCCRG00000027224 or ENSCCRG00000027595 or ENSCCRG00000028203 or ENSCCRG00000028723 or LOC109095519 or ENSCCRG00000030449 or ENSCCRG00000031671 or ENSCCRG00000032726 or ENSCCRG00000033816 or ENSCCRG00000033895 or LOC109064295 or ENSCCRG00000035008 or ENSCCRG00000035158 or ENSCCRG00000038462 or ENSCCRG00000043842 or ENSCCRG00000044905 or ENSCCRG00000046649 or ENSCCRG00000050276 or ENSCCRG00000050853 or ENSCCRG00000052185 or ENSCCRG00000052186 | -
HMR_0439: HMR 0439 | 10,13,16-docosatriynoic acid [cytosol] + ATP [cytosol] + H2O [cytosol] → 10,13,16-docosatriynoic acid [extracellular] + ADP [cytosol] + H+ [cytosol] + Pi [cytosol] | several | - | ENSCCRG00000014816 or ENSCCRG00000015581 or ENSCCRG00000016258 or ENSCCRG00000016959 or ENSCCRG00000021525 | -
HMR_0392: HMR 0392 | 12,15,18,21-tetracosatetraenoic acid [extracellular] → 12,15,18,21-tetracosatetraenoic acid [cytosol] | several | - | ENSCCRG00000000379 or ENSCCRG00000000393 or ENSCCRG00000003378 or ENSCCRG00000007103 or LOC109069616 or ENSCCRG00000007861 or ENSCCRG00000010508 or ENSCCRG00000018782 or LOC109104859 or ENSCCRG00000020112 or ENSCCRG00000021337 or ENSCCRG00000021350 or ENSCCRG00000021593 or ENSCCRG00000022203 or fabp2 or ENSCCRG00000023928 or ENSCCRG00000027224 or ENSCCRG00000027595 or ENSCCRG00000028203 or ENSCCRG00000028723 or LOC109095519 or ENSCCRG00000030449 or ENSCCRG00000031671 or ENSCCRG00000032726 or ENSCCRG00000033816 or ENSCCRG00000033895 or LOC109064295 or ENSCCRG00000035008 or ENSCCRG00000035158 or ENSCCRG00000038462 or ENSCCRG00000043842 or ENSCCRG00000044905 or ENSCCRG00000046649 or ENSCCRG00000050276 or ENSCCRG00000050853 or ENSCCRG00000052185 or ENSCCRG00000052186 | -
HMR_0395: HMR 0395 | 12,15,18,21-tetracosatetraenoic acid [cytosol] + ATP [cytosol] + H2O [cytosol] → 12,15,18,21-tetracosatetraenoic acid [extracellular] + ADP [cytosol] + H+ [cytosol] + Pi [cytosol] | several | - | ENSCCRG00000014816 or ENSCCRG00000015581 or ENSCCRG00000016258 or ENSCCRG00000016959 or ENSCCRG00000021525 | -
HMR_0384: HMR 0384 | 13,16,19-docosatrienoic acid [extracellular] → 13,16,19-docosatrienoic acid [cytosol] | several | - | ENSCCRG00000000379 or ENSCCRG00000000393 or ENSCCRG00000003378 or ENSCCRG00000007103 or LOC109069616 or ENSCCRG00000007861 or ENSCCRG00000010508 or ENSCCRG00000018782 or LOC109104859 or ENSCCRG00000020112 or ENSCCRG00000021337 or ENSCCRG00000021350 or ENSCCRG00000021593 or ENSCCRG00000022203 or fabp2 or ENSCCRG00000023928 or ENSCCRG00000027224 or ENSCCRG00000027595 or ENSCCRG00000028203 or ENSCCRG00000028723 or LOC109095519 or ENSCCRG00000030449 or ENSCCRG00000031671 or ENSCCRG00000032726 or ENSCCRG00000033816 or ENSCCRG00000033895 or LOC109064295 or ENSCCRG00000035008 or ENSCCRG00000035158 or ENSCCRG00000038462 or ENSCCRG00000043842 or ENSCCRG00000044905 or ENSCCRG00000046649 or ENSCCRG00000050276 or ENSCCRG00000050853 or ENSCCRG00000052185 or ENSCCRG00000052186 | -
HMR_0387: HMR 0387 | 13,16,19-docosatrienoic acid [cytosol] + ATP [cytosol] + H2O [cytosol] → 13,16,19-docosatrienoic acid [extracellular] + ADP [cytosol] + H+ [cytosol] + Pi [cytosol] | several | - | ENSCCRG00000014816 or ENSCCRG00000015581 or ENSCCRG00000016258 or ENSCCRG00000016959 or ENSCCRG00000021525 | -
HMR_0232: HMR 0232 | 7-palmitoleic acid [extracellular] → 7-palmitoleic acid [cytosol] | several | - | ENSCCRG00000000379 or ENSCCRG00000000393 or ENSCCRG00000003378 or ENSCCRG00000007103 or LOC109069616 or ENSCCRG00000007861 or ENSCCRG00000010508 or ENSCCRG00000018782 or LOC109104859 or ENSCCRG00000020112 or ENSCCRG00000021337 or ENSCCRG00000021350 or ENSCCRG00000021593 or ENSCCRG00000022203 or fabp2 or ENSCCRG00000023928 or ENSCCRG00000027224 or ENSCCRG00000027595 or ENSCCRG00000028203 or ENSCCRG00000028723 or LOC109095519 or ENSCCRG00000030449 or ENSCCRG00000031671 or ENSCCRG00000032726 or ENSCCRG00000033816 or ENSCCRG00000033895 or LOC109064295 or ENSCCRG00000035008 or ENSCCRG00000035158 or ENSCCRG00000038462 or ENSCCRG00000043842 or ENSCCRG00000044905 or ENSCCRG00000046649 or ENSCCRG00000050276 or ENSCCRG00000050853 or ENSCCRG00000052185 or ENSCCRG00000052186 | -
HMR_0235: HMR 0235 | 7-palmitoleic acid [cytosol] + ATP [cytosol] + H2O [cytosol] → 7-palmitoleic acid [extracellular] + ADP [cytosol] + H+ [cytosol] + Pi [cytosol] | several | - | ENSCCRG00000014816 or ENSCCRG00000015581 or ENSCCRG00000016258 or ENSCCRG00000016959 or ENSCCRG00000021525 | -
HMR_0300: HMR 0300 | 8,11-eicosadienoic acid [extracellular] → 8,11-eicosadienoic acid [cytosol] | several | - | ENSCCRG00000000379 or ENSCCRG00000000393 or ENSCCRG00000003378 or ENSCCRG00000007103 or LOC109069616 or ENSCCRG00000007861 or ENSCCRG00000010508 or ENSCCRG00000018782 or LOC109104859 or ENSCCRG00000020112 or ENSCCRG00000021337 or ENSCCRG00000021350 or ENSCCRG00000021593 or ENSCCRG00000022203 or fabp2 or ENSCCRG00000023928 or ENSCCRG00000027224 or ENSCCRG00000027595 or ENSCCRG00000028203 or ENSCCRG00000028723 or LOC109095519 or ENSCCRG00000030449 or ENSCCRG00000031671 or ENSCCRG00000032726 or ENSCCRG00000033816 or ENSCCRG00000033895 or LOC109064295 or ENSCCRG00000035008 or ENSCCRG00000035158 or ENSCCRG00000038462 or ENSCCRG00000043842 or ENSCCRG00000044905 or ENSCCRG00000046649 or ENSCCRG00000050276 or ENSCCRG00000050853 or ENSCCRG00000052185 or ENSCCRG00000052186 | -
HMR_0303: HMR 0303 | 8,11-eicosadienoic acid [cytosol] + ATP [cytosol] + H2O [cytosol] → 8,11-eicosadienoic acid [extracellular] + ADP [cytosol] + H+ [cytosol] + Pi [cytosol] | several | - | ENSCCRG00000014816 or ENSCCRG00000015581 or ENSCCRG00000016258 or ENSCCRG00000016959 or ENSCCRG00000021525 | -
HMR_0296: HMR 0296 | 9-eicosenoic acid [extracellular] → 9-eicosenoic acid [cytosol] | several | - | ENSCCRG00000000379 or ENSCCRG00000000393 or ENSCCRG00000003378 or ENSCCRG00000007103 or LOC109069616 or ENSCCRG00000007861 or ENSCCRG00000010508 or ENSCCRG00000018782 or LOC109104859 or ENSCCRG00000020112 or ENSCCRG00000021337 or ENSCCRG00000021350 or ENSCCRG00000021593 or ENSCCRG00000022203 or fabp2 or ENSCCRG00000023928 or ENSCCRG00000027224 or ENSCCRG00000027595 or ENSCCRG00000028203 or ENSCCRG00000028723 or LOC109095519 or ENSCCRG00000030449 or ENSCCRG00000031671 or ENSCCRG00000032726 or ENSCCRG00000033816 or ENSCCRG00000033895 or LOC109064295 or ENSCCRG00000035008 or ENSCCRG00000035158 or ENSCCRG00000038462 or ENSCCRG00000043842 or ENSCCRG00000044905 or ENSCCRG00000046649 or ENSCCRG00000050276 or ENSCCRG00000050853 or ENSCCRG00000052185 or ENSCCRG00000052186 | -
HMR_0299: HMR 0299 | 9-eicosenoic acid [cytosol] + ATP [cytosol] + H2O [cytosol] → 9-eicosenoic acid [extracellular] + ADP [cytosol] + H+ [cytosol] + Pi [cytosol] | several | - | ENSCCRG00000014816 or ENSCCRG00000015581 or ENSCCRG00000016258 or ENSCCRG00000016959 or ENSCCRG00000021525 | -
HMR_0244: HMR 0244 | 9-heptadecylenic acid [extracellular] → 9-heptadecylenic acid [cytosol] | several | - | ENSCCRG00000000379 or ENSCCRG00000000393 or ENSCCRG00000003378 or ENSCCRG00000007103 or LOC109069616 or ENSCCRG00000007861 or ENSCCRG00000010508 or ENSCCRG00000018782 or LOC109104859 or ENSCCRG00000020112 or ENSCCRG00000021337 or ENSCCRG00000021350 or ENSCCRG00000021593 or ENSCCRG00000022203 or fabp2 or ENSCCRG00000023928 or ENSCCRG00000027224 or ENSCCRG00000027595 or ENSCCRG00000028203 or ENSCCRG00000028723 or LOC109095519 or ENSCCRG00000030449 or ENSCCRG00000031671 or ENSCCRG00000032726 or ENSCCRG00000033816 or ENSCCRG00000033895 or LOC109064295 or ENSCCRG00000035008 or ENSCCRG00000035158 or ENSCCRG00000038462 or ENSCCRG00000043842 or ENSCCRG00000044905 or ENSCCRG00000046649 or ENSCCRG00000050276 or ENSCCRG00000050853 or ENSCCRG00000052185 or ENSCCRG00000052186 | -
HMR_0247: HMR 0247 | 9-heptadecylenic acid [cytosol] + ATP [cytosol] + H2O [cytosol] → 9-heptadecylenic acid [extracellular] + ADP [cytosol] + H+ [cytosol] + Pi [cytosol] | several | - | ENSCCRG00000014816 or ENSCCRG00000015581 or ENSCCRG00000016258 or ENSCCRG00000016959 or ENSCCRG00000021525 | -
HMR_0412 | adrenic acid [extracellular] → adrenic acid [cytosol] | several | - | ENSCCRG00000000379 or ENSCCRG00000000393 or ENSCCRG00000003378 or ENSCCRG00000007103 or LOC109069616 or ENSCCRG00000007861 or ENSCCRG00000010508 or ENSCCRG00000018782 or LOC109104859 or ENSCCRG00000020112 or ENSCCRG00000021337 or ENSCCRG00000021350 or ENSCCRG00000021593 or ENSCCRG00000022203 or fabp2 or ENSCCRG00000023928 or ENSCCRG00000027224 or ENSCCRG00000027595 or ENSCCRG00000028203 or ENSCCRG00000028723 or LOC109095519 or ENSCCRG00000030449 or ENSCCRG00000031671 or ENSCCRG00000032726 or ENSCCRG00000033816 or ENSCCRG00000033895 or LOC109064295 or ENSCCRG00000035008 or ENSCCRG00000035158 or ENSCCRG00000038462 or ENSCCRG00000043842 or ENSCCRG00000044905 or ENSCCRG00000046649 or ENSCCRG00000050276 or ENSCCRG00000050853 or ENSCCRG00000052185 or ENSCCRG00000052186 | -
HMR_0415: HMR 0415 | adrenic acid [cytosol] + ATP [cytosol] + H2O [cytosol] → ADP [cytosol] + adrenic acid [extracellular] + H+ [cytosol] + Pi [cytosol] | several | - | ENSCCRG00000014816 or ENSCCRG00000015581 or ENSCCRG00000016258 or ENSCCRG00000016959 or ENSCCRG00000021525 | -
HMR_8944 | adrenic acid [extracellular] + Na+ [extracellular] → adrenic acid [cytosol] + Na+ [cytosol] | several | 6.2.1.- | ENSCCRG00000003378 or ENSCCRG00000021337 or ENSCCRG00000021350 or ENSCCRG00000028723 or ENSCCRG00000035008 or ENSCCRG00000038462 or ENSCCRG00000046649 | -
HMR_0312 | behenic acid [extracellular] → behenic acid [cytosol] | several | - | ENSCCRG00000000379 or ENSCCRG00000000393 or ENSCCRG00000003378 or ENSCCRG00000007103 or LOC109069616 or ENSCCRG00000007861 or ENSCCRG00000010508 or ENSCCRG00000018782 or LOC109104859 or ENSCCRG00000020112 or ENSCCRG00000021337 or ENSCCRG00000021350 or ENSCCRG00000021593 or ENSCCRG00000022203 or fabp2 or ENSCCRG00000023928 or ENSCCRG00000027224 or ENSCCRG00000027595 or ENSCCRG00000028203 or ENSCCRG00000028723 or LOC109095519 or ENSCCRG00000030449 or ENSCCRG00000031671 or ENSCCRG00000032726 or ENSCCRG00000033816 or ENSCCRG00000033895 or LOC109064295 or ENSCCRG00000035008 or ENSCCRG00000035158 or ENSCCRG00000038462 or ENSCCRG00000043842 or ENSCCRG00000044905 or ENSCCRG00000046649 or ENSCCRG00000050276 or ENSCCRG00000050853 or ENSCCRG00000052185 or ENSCCRG00000052186 | -
HMR_0317: HMR 0317 | ATP [cytosol] + behenic acid [cytosol] + H2O [cytosol] → ADP [cytosol] + behenic acid [extracellular] + H+ [cytosol] + Pi [cytosol] | several | - | ENSCCRG00000014816 or ENSCCRG00000015581 or ENSCCRG00000016258 or ENSCCRG00000016959 or ENSCCRG00000021525 | -
HMR_0340 | cerotic acid [extracellular] → cerotic acid [cytosol] | several | - | ENSCCRG00000000379 or ENSCCRG00000000393 or ENSCCRG00000003378 or ENSCCRG00000007103 or LOC109069616 or ENSCCRG00000007861 or ENSCCRG00000010508 or ENSCCRG00000018782 or LOC109104859 or ENSCCRG00000020112 or ENSCCRG00000021337 or ENSCCRG00000021350 or ENSCCRG00000021593 or ENSCCRG00000022203 or fabp2 or ENSCCRG00000023928 or ENSCCRG00000027224 or ENSCCRG00000027595 or ENSCCRG00000028203 or ENSCCRG00000028723 or LOC109095519 or ENSCCRG00000030449 or ENSCCRG00000031671 or ENSCCRG00000032726 or ENSCCRG00000033816 or ENSCCRG00000033895 or LOC109064295 or ENSCCRG00000035008 or ENSCCRG00000035158 or ENSCCRG00000038462 or ENSCCRG00000043842 or ENSCCRG00000044905 or ENSCCRG00000046649 or ENSCCRG00000050276 or ENSCCRG00000050853 or ENSCCRG00000052185 or ENSCCRG00000052186 | -
HMR_0343: HMR 0343 | ATP [cytosol] + cerotic acid [cytosol] + H2O [cytosol] → ADP [cytosol] + cerotic acid [extracellular] + H+ [cytosol] + Pi [cytosol] | several | - | ENSCCRG00000014816 or ENSCCRG00000015581 or ENSCCRG00000016258 or ENSCCRG00000016959 or ENSCCRG00000021525 | -
HMR_0322: HMR 0322 | cis-cetoleic acid [extracellular] → cis-cetoleic acid [cytosol] | several | - | ENSCCRG00000000379 or ENSCCRG00000000393 or ENSCCRG00000003378 or ENSCCRG00000007103 or LOC109069616 or ENSCCRG00000007861 or ENSCCRG00000010508 or ENSCCRG00000018782 or LOC109104859 or ENSCCRG00000020112 or ENSCCRG00000021337 or ENSCCRG00000021350 or ENSCCRG00000021593 or ENSCCRG00000022203 or fabp2 or ENSCCRG00000023928 or ENSCCRG00000027224 or ENSCCRG00000027595 or ENSCCRG00000028203 or ENSCCRG00000028723 or LOC109095519 or ENSCCRG00000030449 or ENSCCRG00000031671 or ENSCCRG00000032726 or ENSCCRG00000033816 or ENSCCRG00000033895 or LOC109064295 or ENSCCRG00000035008 or ENSCCRG00000035158 or ENSCCRG00000038462 or ENSCCRG00000043842 or ENSCCRG00000044905 or ENSCCRG00000046649 or ENSCCRG00000050276 or ENSCCRG00000050853 or ENSCCRG00000052185 or ENSCCRG00000052186 | -
HMR_0325: HMR 0325 | ATP [cytosol] + cis-cetoleic acid [cytosol] + H2O [cytosol] → ADP [cytosol] + cis-cetoleic acid [extracellular] + H+ [cytosol] + Pi [cytosol] | several | - | ENSCCRG00000014816 or ENSCCRG00000015581 or ENSCCRG00000016258 or ENSCCRG00000016959 or ENSCCRG00000021525 | -
HMR_0318 | cis-erucic acid [extracellular] → cis-erucic acid [cytosol] | several | - | ENSCCRG00000000379 or ENSCCRG00000000393 or ENSCCRG00000003378 or ENSCCRG00000007103 or LOC109069616 or ENSCCRG00000007861 or ENSCCRG00000010508 or ENSCCRG00000018782 or LOC109104859 or ENSCCRG00000020112 or ENSCCRG00000021337 or ENSCCRG00000021350 or ENSCCRG00000021593 or ENSCCRG00000022203 or fabp2 or ENSCCRG00000023928 or ENSCCRG00000027224 or ENSCCRG00000027595 or ENSCCRG00000028203 or ENSCCRG00000028723 or LOC109095519 or ENSCCRG00000030449 or ENSCCRG00000031671 or ENSCCRG00000032726 or ENSCCRG00000033816 or ENSCCRG00000033895 or LOC109064295 or ENSCCRG00000035008 or ENSCCRG00000035158 or ENSCCRG00000038462 or ENSCCRG00000043842 or ENSCCRG00000044905 or ENSCCRG00000046649 or ENSCCRG00000050276 or ENSCCRG00000050853 or ENSCCRG00000052185 or ENSCCRG00000052186 | -
HMR_0321: HMR 0321 | ATP [cytosol] + cis-erucic acid [cytosol] + H2O [cytosol] → ADP [cytosol] + cis-erucic acid [extracellular] + H+ [cytosol] + Pi [cytosol] | several | - | ENSCCRG00000014816 or ENSCCRG00000015581 or ENSCCRG00000016258 or ENSCCRG00000016959 or ENSCCRG00000021525 | -
HMR_0292: HMR 0292 | cis-gondoic acid [extracellular] → cis-gondoic acid [cytosol] | several | - | ENSCCRG00000000379 or ENSCCRG00000000393 or ENSCCRG00000003378 or ENSCCRG00000007103 or LOC109069616 or ENSCCRG00000007861 or ENSCCRG00000010508 or ENSCCRG00000018782 or LOC109104859 or ENSCCRG00000020112 or ENSCCRG00000021337 or ENSCCRG00000021350 or ENSCCRG00000021593 or ENSCCRG00000022203 or fabp2 or ENSCCRG00000023928 or ENSCCRG00000027224 or ENSCCRG00000027595 or ENSCCRG00000028203 or ENSCCRG00000028723 or LOC109095519 or ENSCCRG00000030449 or ENSCCRG00000031671 or ENSCCRG00000032726 or ENSCCRG00000033816 or ENSCCRG00000033895 or LOC109064295 or ENSCCRG00000035008 or ENSCCRG00000035158 or ENSCCRG00000038462 or ENSCCRG00000043842 or ENSCCRG00000044905 or ENSCCRG00000046649 or ENSCCRG00000050276 or ENSCCRG00000050853 or ENSCCRG00000052185 or ENSCCRG00000052186 | -
HMR_0295 | ATP [cytosol] + cis-gondoic acid [cytosol] + H2O [cytosol] → ADP [cytosol] + cis-gondoic acid [extracellular] + H+ [cytosol] + Pi [cytosol] | several | - | ENSCCRG00000014816 or ENSCCRG00000015581 or ENSCCRG00000016258 or ENSCCRG00000016959 or ENSCCRG00000021525 | -
CE2510ABCt: Transport of 11-Cis-Eicosenoate, Active | ATP [cytosol] + cis-gondoic acid [extracellular] + H2O [cytosol] → ADP [cytosol] + cis-gondoic acid [cytosol] + H+ [cytosol] + Pi [cytosol] | several | - | ENSCCRG00000003378 or ENSCCRG00000006691 or ENSCCRG00000021337 or ENSCCRG00000021350 or ENSCCRG00000028723 or ENSCCRG00000031854 or ENSCCRG00000035008 or ENSCCRG00000038462 or ENSCCRG00000046591 or ENSCCRG00000046649 | 16868315, 17901542, 17495600
HMR_0258 | cis-vaccenic acid [extracellular] → cis-vaccenic acid [cytosol] | several | - | ENSCCRG00000000379 or ENSCCRG00000000393 or ENSCCRG00000003378 or ENSCCRG00000007103 or LOC109069616 or ENSCCRG00000007861 or ENSCCRG00000010508 or ENSCCRG00000018782 or LOC109104859 or ENSCCRG00000020112 or ENSCCRG00000021337 or ENSCCRG00000021350 or ENSCCRG00000021593 or ENSCCRG00000022203 or fabp2 or ENSCCRG00000023928 or ENSCCRG00000027224 or ENSCCRG00000027595 or ENSCCRG00000028203 or ENSCCRG00000028723 or LOC109095519 or ENSCCRG00000030449 or ENSCCRG00000031671 or ENSCCRG00000032726 or ENSCCRG00000033816 or ENSCCRG00000033895 or LOC109064295 or ENSCCRG00000035008 or ENSCCRG00000035158 or ENSCCRG00000038462 or ENSCCRG00000043842 or ENSCCRG00000044905 or ENSCCRG00000046649 or ENSCCRG00000050276 or ENSCCRG00000050853 or ENSCCRG00000052185 or ENSCCRG00000052186 | -
HMR_0261: HMR 0261 | ATP [cytosol] + cis-vaccenic acid [cytosol] + H2O [cytosol] → ADP [cytosol] + cis-vaccenic acid [extracellular] + H+ [cytosol] + Pi [cytosol] | several | - | ENSCCRG00000014816 or ENSCCRG00000015581 or ENSCCRG00000016258 or ENSCCRG00000016959 or ENSCCRG00000021525 | -
HMR_0376 | DHA [extracellular] → DHA [cytosol] | several | - | ENSCCRG00000000379 or ENSCCRG00000000393 or ENSCCRG00000003378 or ENSCCRG00000007103 or LOC109069616 or ENSCCRG00000007861 or ENSCCRG00000010508 or ENSCCRG00000018782 or LOC109104859 or ENSCCRG00000020112 or ENSCCRG00000021337 or ENSCCRG00000021350 or ENSCCRG00000021593 or ENSCCRG00000022203 or fabp2 or ENSCCRG00000023928 or ENSCCRG00000027224 or ENSCCRG00000027595 or ENSCCRG00000028203 or ENSCCRG00000028723 or LOC109095519 or ENSCCRG00000030449 or ENSCCRG00000031671 or ENSCCRG00000032726 or ENSCCRG00000033816 or ENSCCRG00000033895 or LOC109064295 or ENSCCRG00000035008 or ENSCCRG00000035158 or ENSCCRG00000038462 or ENSCCRG00000043842 or ENSCCRG00000044905 or ENSCCRG00000046649 or ENSCCRG00000050276 or ENSCCRG00000050853 or ENSCCRG00000052185 or ENSCCRG00000052186 | -
HMR_0379 | ATP [cytosol] + DHA [cytosol] + H2O [cytosol] → ADP [cytosol] + DHA [extracellular] + H+ [cytosol] + Pi [cytosol] | several | - | ENSCCRG00000014816 or ENSCCRG00000015581 or ENSCCRG00000016258 or ENSCCRG00000016959 or ENSCCRG00000021525 | -
HMR_8945 | DHA [extracellular] + Na+ [extracellular] → DHA [cytosol] + Na+ [cytosol] | several | 6.2.1.- | ENSCCRG00000003378 or ENSCCRG00000021337 or ENSCCRG00000021350 or ENSCCRG00000028723 or ENSCCRG00000035008 or ENSCCRG00000038462 or ENSCCRG00000046649 | -
HMR_0364 | DPA [extracellular] → DPA [cytosol] | several | - | ENSCCRG00000000379 or ENSCCRG00000000393 or ENSCCRG00000003378 or ENSCCRG00000007103 or LOC109069616 or ENSCCRG00000007861 or ENSCCRG00000010508 or ENSCCRG00000018782 or LOC109104859 or ENSCCRG00000020112 or ENSCCRG00000021337 or ENSCCRG00000021350 or ENSCCRG00000021593 or ENSCCRG00000022203 or fabp2 or ENSCCRG00000023928 or ENSCCRG00000027224 or ENSCCRG00000027595 or ENSCCRG00000028203 or ENSCCRG00000028723 or LOC109095519 or ENSCCRG00000030449 or ENSCCRG00000031671 or ENSCCRG00000032726 or ENSCCRG00000033816 or ENSCCRG00000033895 or LOC109064295 or ENSCCRG00000035008 or ENSCCRG00000035158 or ENSCCRG00000038462 or ENSCCRG00000043842 or ENSCCRG00000044905 or ENSCCRG00000046649 or ENSCCRG00000050276 or ENSCCRG00000050853 or ENSCCRG00000052185 or ENSCCRG00000052186 | -
HMR_0367: HMR 0367 | ATP [cytosol] + DPA [cytosol] + H2O [cytosol] → ADP [cytosol] + DPA [extracellular] + H+ [cytosol] + Pi [cytosol] | several | - | ENSCCRG00000014816 or ENSCCRG00000015581 or ENSCCRG00000016258 or ENSCCRG00000016959 or ENSCCRG00000021525 | -
HMR_0282 | eicosanoate [extracellular] → eicosanoate [cytosol] | several | - | ENSCCRG00000000379 or ENSCCRG00000000393 or ENSCCRG00000003378 or ENSCCRG00000007103 or LOC109069616 or ENSCCRG00000007861 or ENSCCRG00000010508 or ENSCCRG00000018782 or LOC109104859 or ENSCCRG00000020112 or ENSCCRG00000021337 or ENSCCRG00000021350 or ENSCCRG00000021593 or ENSCCRG00000022203 or fabp2 or ENSCCRG00000023928 or ENSCCRG00000027224 or ENSCCRG00000027595 or ENSCCRG00000028203 or ENSCCRG00000028723 or LOC109095519 or ENSCCRG00000030449 or ENSCCRG00000031671 or ENSCCRG00000032726 or ENSCCRG00000033816 or ENSCCRG00000033895 or LOC109064295 or ENSCCRG00000035008 or ENSCCRG00000035158 or ENSCCRG00000038462 or ENSCCRG00000043842 or ENSCCRG00000044905 or ENSCCRG00000046649 or ENSCCRG00000050276 or ENSCCRG00000050853 or ENSCCRG00000052185 or ENSCCRG00000052186 | -
HMR_0287: HMR 0287 | ATP [cytosol] + eicosanoate [cytosol] + H2O [cytosol] → ADP [cytosol] + eicosanoate [extracellular] + H+ [cytosol] + Pi [cytosol] | several | - | ENSCCRG00000014816 or ENSCCRG00000015581 or ENSCCRG00000016258 or ENSCCRG00000016959 or ENSCCRG00000021525 | -
HMR_8942 | eicosanoate [extracellular] + Na+ [extracellular] → eicosanoate [cytosol] + Na+ [cytosol] | several | 6.2.1.- | ENSCCRG00000003378 or ENSCCRG00000021337 or ENSCCRG00000021350 or ENSCCRG00000028723 or ENSCCRG00000035008 or ENSCCRG00000038462 or ENSCCRG00000046649 | -
ARACHFATPc: Uptake of Arachidate | ATP [cytosol] + CoA [cytosol] + eicosanoate [extracellular] → AMP [cytosol] + eicosanoyl-CoA [cytosol] + PPi [cytosol] | several | - | - | 10518211, 20086080, 12856180
ARACHCOAtx: Fatty Acid Intracellular Transport | eicosanoyl-CoA [cytosol] ⇌ eicosanoyl-CoA [peroxisome] | several | - | - | -
HMR_0266 | elaidate [extracellular] → elaidate [cytosol] | several | - | ENSCCRG00000000379 or ENSCCRG00000000393 or ENSCCRG00000003378 or ENSCCRG00000007103 or LOC109069616 or ENSCCRG00000007861 or ENSCCRG00000010508 or ENSCCRG00000018782 or LOC109104859 or ENSCCRG00000020112 or ENSCCRG00000021337 or ENSCCRG00000021350 or ENSCCRG00000021593 or ENSCCRG00000022203 or fabp2 or ENSCCRG00000023928 or ENSCCRG00000027224 or ENSCCRG00000027595 or ENSCCRG00000028203 or ENSCCRG00000028723 or LOC109095519 or ENSCCRG00000030449 or ENSCCRG00000031671 or ENSCCRG00000032726 or ENSCCRG00000033816 or ENSCCRG00000033895 or LOC109064295 or ENSCCRG00000035008 or ENSCCRG00000035158 or ENSCCRG00000038462 or ENSCCRG00000043842 or ENSCCRG00000044905 or ENSCCRG00000046649 or ENSCCRG00000050276 or ENSCCRG00000050853 or ENSCCRG00000052185 or ENSCCRG00000052186 | 12856180, 12883891, 11023036, 1554704, 18021224, 4553030, 793184, 8725559, 8781017, 12739169
HMR_0269 | ATP [cytosol] + elaidate [cytosol] + H2O [cytosol] → ADP [cytosol] + elaidate [extracellular] + H+ [cytosol] + Pi [cytosol] | several | - | ENSCCRG00000014816 or ENSCCRG00000015581 or ENSCCRG00000016258 or ENSCCRG00000016959 or ENSCCRG00000021525 | 16858612
HMR_0360 | EPA [extracellular] → EPA [cytosol] | several | - | ENSCCRG00000000379 or ENSCCRG00000000393 or ENSCCRG00000003378 or ENSCCRG00000007103 or LOC109069616 or ENSCCRG00000007861 or ENSCCRG00000010508 or ENSCCRG00000018782 or LOC109104859 or ENSCCRG00000020112 or ENSCCRG00000021337 or ENSCCRG00000021350 or ENSCCRG00000021593 or ENSCCRG00000022203 or fabp2 or ENSCCRG00000023928 or ENSCCRG00000027224 or ENSCCRG00000027595 or ENSCCRG00000028203 or ENSCCRG00000028723 or LOC109095519 or ENSCCRG00000030449 or ENSCCRG00000031671 or ENSCCRG00000032726 or ENSCCRG00000033816 or ENSCCRG00000033895 or LOC109064295 or ENSCCRG00000035008 or ENSCCRG00000035158 or ENSCCRG00000038462 or ENSCCRG00000043842 or ENSCCRG00000044905 or ENSCCRG00000046649 or ENSCCRG00000050276 or ENSCCRG00000050853 or ENSCCRG00000052185 or ENSCCRG00000052186 | -
HMR_0363: HMR 0363 | ATP [cytosol] + EPA [cytosol] + H2O [cytosol] → ADP [cytosol] + EPA [extracellular] + H+ [cytosol] + Pi [cytosol] | several | - | ENSCCRG00000014816 or ENSCCRG00000015581 or ENSCCRG00000016258 or ENSCCRG00000016959 or ENSCCRG00000021525 | -
HMR_2575 | EPA [cytosol] ⇌ EPA [peroxisome] | several | - | - | -
HMR_2564 | EPA [cytosol] ⇌ EPA [nucleus] | several | - | - | -
HMR_2585: Prostaglandin-Endoperoxide Synthase | EPA + H+ + NADPH + O2 → (18R)-HEPE + H2O + NADP+ | cytosol | 1.14.99.1 | ENSCCRG00000001169 or ENSCCRG00000024657 or ENSCCRG00000029174 or ENSCCRG00000032335 or ENSCCRG00000041981 or ENSCCRG00000045662 or ENSCCRG00000047699 | -
CE7090te: Transport (ATP-Dependent) into Extracellular Space | (18R)-HEPE [cytosol] + ATP [cytosol] + H2O [cytosol] → ADP [cytosol] + H+ [cytosol] + Pi [cytosol] + (18R)-HEPE [extracellular] | several | 3.6.3.44 | LOC109055430 or ENSCCRG00000048306 or ENSCCRG00000051894 or ENSCCRG00000052287 | 18353444, 23945567
HMR_2569: HMR 2569 | EPA [cytosol] ⇌ EPA [endoplasmic reticulum] | several | - | - | -
HMR_0308: HMR 0308 | henicosanoic acid [extracellular] → henicosanoic acid [cytosol] | several | - | ENSCCRG00000000379 or ENSCCRG00000000393 or ENSCCRG00000003378 or ENSCCRG00000007103 or LOC109069616 or ENSCCRG00000007861 or ENSCCRG00000010508 or ENSCCRG00000018782 or LOC109104859 or ENSCCRG00000020112 or ENSCCRG00000021337 or ENSCCRG00000021350 or ENSCCRG00000021593 or ENSCCRG00000022203 or fabp2 or ENSCCRG00000023928 or ENSCCRG00000027224 or ENSCCRG00000027595 or ENSCCRG00000028203 or ENSCCRG00000028723 or LOC109095519 or ENSCCRG00000030449 or ENSCCRG00000031671 or ENSCCRG00000032726 or ENSCCRG00000033816 or ENSCCRG00000033895 or LOC109064295 or ENSCCRG00000035008 or ENSCCRG00000035158 or ENSCCRG00000038462 or ENSCCRG00000043842 or ENSCCRG00000044905 or ENSCCRG00000046649 or ENSCCRG00000050276 or ENSCCRG00000050853 or ENSCCRG00000052185 or ENSCCRG00000052186 | -
HMR_0311: HMR 0311 | ATP [cytosol] + H2O [cytosol] + henicosanoic acid [cytosol] → ADP [cytosol] + H+ [cytosol] + henicosanoic acid [extracellular] + Pi [cytosol] | several | - | ENSCCRG00000014816 or ENSCCRG00000015581 or ENSCCRG00000016258 or ENSCCRG00000016959 or ENSCCRG00000021525 | -
HMR_0187 | lauric acid [extracellular] → lauric acid [cytosol] | several | - | ENSCCRG00000000379 or ENSCCRG00000000393 or ENSCCRG00000003378 or ENSCCRG00000007103 or LOC109069616 or ENSCCRG00000007861 or ENSCCRG00000010508 or ENSCCRG00000018782 or LOC109104859 or ENSCCRG00000020112 or ENSCCRG00000021337 or ENSCCRG00000021350 or ENSCCRG00000021593 or ENSCCRG00000022203 or fabp2 or ENSCCRG00000023928 or ENSCCRG00000027224 or ENSCCRG00000027595 or ENSCCRG00000028203 or ENSCCRG00000028723 or LOC109095519 or ENSCCRG00000030449 or ENSCCRG00000031671 or ENSCCRG00000032726 or ENSCCRG00000033816 or ENSCCRG00000033895 or LOC109064295 or ENSCCRG00000035008 or ENSCCRG00000035158 or ENSCCRG00000038462 or ENSCCRG00000043842 or ENSCCRG00000044905 or ENSCCRG00000046649 or ENSCCRG00000050276 or ENSCCRG00000050853 or ENSCCRG00000052185 or ENSCCRG00000052186 | 12856180, 12883891, 11023036, 1554704, 18021224, 4553030, 793184, 8725559, 8781017, 12739169
HMR_0190 | ATP [cytosol] + H2O [cytosol] + lauric acid [cytosol] → ADP [cytosol] + H+ [cytosol] + lauric acid [extracellular] + Pi [cytosol] | several | - | ENSCCRG00000001005 or ENSCCRG00000003348 or ENSCCRG00000008458 or ENSCCRG00000009029 or ENSCCRG00000013257 or ENSCCRG00000014816 or ENSCCRG00000015506 or ENSCCRG00000015581 or ENSCCRG00000016258 or ENSCCRG00000016530 or ENSCCRG00000016959 or ENSCCRG00000019877 or ENSCCRG00000020102 or ENSCCRG00000021525 or ENSCCRG00000027695 or ENSCCRG00000030049 or ENSCCRG00000032859 or ca4b or ENSCCRG00000034765 or ENSCCRG00000035677 or ENSCCRG00000037560 or ENSCCRG00000042473 or ENSCCRG00000044917 or ENSCCRG00000046955 or ENSCCRG00000047899 or ENSCCRG00000049617 or ENSCCRG00000049701 | 16858612
HMR_0330 | lignocerate [extracellular] → lignocerate [cytosol] | several | - | ENSCCRG00000000379 or ENSCCRG00000000393 or ENSCCRG00000003378 or ENSCCRG00000007103 or LOC109069616 or ENSCCRG00000007861 or ENSCCRG00000010508 or ENSCCRG00000018782 or LOC109104859 or ENSCCRG00000020112 or ENSCCRG00000021337 or ENSCCRG00000021350 or ENSCCRG00000021593 or ENSCCRG00000022203 or fabp2 or ENSCCRG00000023928 or ENSCCRG00000027224 or ENSCCRG00000027595 or ENSCCRG00000028203 or ENSCCRG00000028723 or LOC109095519 or ENSCCRG00000030449 or ENSCCRG00000031671 or ENSCCRG00000032726 or ENSCCRG00000033816 or ENSCCRG00000033895 or LOC109064295 or ENSCCRG00000035008 or ENSCCRG00000035158 or ENSCCRG00000038462 or ENSCCRG00000043842 or ENSCCRG00000044905 or ENSCCRG00000046649 or ENSCCRG00000050276 or ENSCCRG00000050853 or ENSCCRG00000052185 or ENSCCRG00000052186 | 12856180, 12883891, 11023036, 1554704, 18021224, 4553030, 793184, 8725559, 8781017, 12739169
HMR_0335 | ATP [cytosol] + H2O [cytosol] + lignocerate [cytosol] → ADP [cytosol] + H+ [cytosol] + lignocerate [extracellular] + Pi [cytosol] | several | - | ENSCCRG00000014816 or ENSCCRG00000015581 or ENSCCRG00000016258 or ENSCCRG00000016959 or ENSCCRG00000021525 | 16858612
HMR_8946 | lignocerate [extracellular] + Na+ [extracellular] → lignocerate [cytosol] + Na+ [cytosol] | several | 6.2.1.- | ENSCCRG00000003378 or ENSCCRG00000021337 or ENSCCRG00000021350 or ENSCCRG00000028723 or ENSCCRG00000035008 or ENSCCRG00000038462 or ENSCCRG00000046649 | -
LGNCFATPtc: Lignocerate Transport by FATP | ATP [cytosol] + CoA [cytosol] + lignocerate [extracellular] → AMP [cytosol] + PPi [cytosol] + tetracosanoyl-CoA [cytosol] | several | - | ENSCCRG00000003378 or ENSCCRG00000035008 or ENSCCRG00000038462 | -
HMR_3019 | tetracosanoyl-CoA [cytosol] ⇌ tetracosanoyl-CoA [peroxisome] | several | - | ENSCCRG00000025744 or ENSCCRG00000035216 | -
LGNCCOAtcx: Transport of Lignocericyl Coenzyme A from Cytosol to Peroxisome. | ATP [cytosol] + H2O [cytosol] + tetracosanoyl-CoA [cytosol] → ADP [cytosol] + H+ [cytosol] + Pi [cytosol] + tetracosanoyl-CoA [peroxisome] | several | - | (ENSCCRG00000025744 or ENSCCRG00000035216) and (ENSCCRG00000000227 or ENSCCRG00000021629) | 17039367, 11248239, 18854420
HMR_0396 | linoleate [extracellular] → linoleate [cytosol] | several | - | ENSCCRG00000000379 or ENSCCRG00000000393 or ENSCCRG00000003378 or ENSCCRG00000007103 or LOC109069616 or ENSCCRG00000007861 or ENSCCRG00000010508 or ENSCCRG00000018782 or LOC109104859 or ENSCCRG00000020112 or ENSCCRG00000021337 or ENSCCRG00000021350 or ENSCCRG00000021593 or ENSCCRG00000022203 or fabp2 or ENSCCRG00000023928 or ENSCCRG00000027224 or ENSCCRG00000027595 or ENSCCRG00000028203 or ENSCCRG00000028723 or LOC109095519 or ENSCCRG00000030449 or ENSCCRG00000031671 or ENSCCRG00000032726 or ENSCCRG00000033816 or ENSCCRG00000033895 or LOC109064295 or ENSCCRG00000035008 or ENSCCRG00000035158 or ENSCCRG00000038462 or ENSCCRG00000043842 or ENSCCRG00000044905 or ENSCCRG00000046649 or ENSCCRG00000050276 or ENSCCRG00000050853 or ENSCCRG00000052185 or ENSCCRG00000052186 | 12883891, 12856180, 11023036, 1554704, 18021224, 4553030, 793184, 8725559, 8781017, 12739169
HMR_0399 | ATP [cytosol] + H2O [cytosol] + linoleate [cytosol] → ADP [cytosol] + H+ [cytosol] + linoleate [extracellular] + Pi [cytosol] | several | - | ENSCCRG00000014816 or ENSCCRG00000015581 or ENSCCRG00000016258 or ENSCCRG00000016959 or ENSCCRG00000021525 | 16858612
LINOFATPtc: Uptake of Linoleic Acid | ATP [cytosol] + CoA [cytosol] + linoleate [extracellular] → AMP [cytosol] + linoleoyl-CoA [cytosol] + PPi [cytosol] | several | - | ENSCCRG00000028723 or ENSCCRG00000046649 | 10518211, 20086080, 12856180
HMR_3013 | ATP [cytosol] + H2O [cytosol] + linoleoyl-CoA [cytosol] → ADP [cytosol] + H+ [cytosol] + linoleoyl-CoA [peroxisome] + Pi [cytosol] | several | - | ENSCCRG00000002884 or ENSCCRG00000017463 or ENSCCRG00000018107 or ENSCCRG00000025744 or ENSCCRG00000025752 or ENSCCRG00000028011 or ENSCCRG00000030157 or LOC109092736 or ENSCCRG00000033069 or ENSCCRG00000035216 or ENSCCRG00000035334 or LOC109076703 or ENSCCRG00000035634 or ENSCCRG00000038515 or ENSCCRG00000042220 or ENSCCRG00000045759 or LOC109088225 or ENSCCRG00000048155 or ENSCCRG00000048378 or ENSCCRG00000051531 | 18619829
r1318: Transport Reaction | linoleoyl-CoA [cytosol] ⇌ linoleoyl-CoA [endoplasmic reticulum] | several | 2.3.1.15 | - | 17466261
HMR_0236 | margaric acid [extracellular] → margaric acid [cytosol] | several | - | ENSCCRG00000000379 or ENSCCRG00000000393 or ENSCCRG00000003378 or ENSCCRG00000007103 or LOC109069616 or ENSCCRG00000007861 or ENSCCRG00000010508 or ENSCCRG00000018782 or LOC109104859 or ENSCCRG00000020112 or ENSCCRG00000021337 or ENSCCRG00000021350 or ENSCCRG00000021593 or ENSCCRG00000022203 or fabp2 or ENSCCRG00000023928 or ENSCCRG00000027224 or ENSCCRG00000027595 or ENSCCRG00000028203 or ENSCCRG00000028723 or LOC109095519 or ENSCCRG00000030449 or ENSCCRG00000031671 or ENSCCRG00000032726 or ENSCCRG00000033816 or ENSCCRG00000033895 or LOC109064295 or ENSCCRG00000035008 or ENSCCRG00000035158 or ENSCCRG00000038462 or ENSCCRG00000043842 or ENSCCRG00000044905 or ENSCCRG00000046649 or ENSCCRG00000050276 or ENSCCRG00000050853 or ENSCCRG00000052185 or ENSCCRG00000052186 | -
HMR_0239: HMR 0239 | ATP [cytosol] + H2O [cytosol] + margaric acid [cytosol] → ADP [cytosol] + H+ [cytosol] + margaric acid [extracellular] + Pi [cytosol] | several | - | ENSCCRG00000014816 or ENSCCRG00000015581 or ENSCCRG00000016258 or ENSCCRG00000016959 or ENSCCRG00000021525 | -
HMR_0304: HMR 0304 | mead acid [extracellular] → mead acid [cytosol] | several | - | ENSCCRG00000000379 or ENSCCRG00000000393 or ENSCCRG00000003378 or ENSCCRG00000007103 or LOC109069616 or ENSCCRG00000007861 or ENSCCRG00000010508 or ENSCCRG00000018782 or LOC109104859 or ENSCCRG00000020112 or ENSCCRG00000021337 or ENSCCRG00000021350 or ENSCCRG00000021593 or ENSCCRG00000022203 or fabp2 or ENSCCRG00000023928 or ENSCCRG00000027224 or ENSCCRG00000027595 or ENSCCRG00000028203 or ENSCCRG00000028723 or LOC109095519 or ENSCCRG00000030449 or ENSCCRG00000031671 or ENSCCRG00000032726 or ENSCCRG00000033816 or ENSCCRG00000033895 or LOC109064295 or ENSCCRG00000035008 or ENSCCRG00000035158 or ENSCCRG00000038462 or ENSCCRG00000043842 or ENSCCRG00000044905 or ENSCCRG00000046649 or ENSCCRG00000050276 or ENSCCRG00000050853 or ENSCCRG00000052185 or ENSCCRG00000052186 | -
HMR_0307: HMR 0307 | ATP [cytosol] + H2O [cytosol] + mead acid [cytosol] → ADP [cytosol] + H+ [cytosol] + mead acid [extracellular] + Pi [cytosol] | several | - | ENSCCRG00000014816 or ENSCCRG00000015581 or ENSCCRG00000016258 or ENSCCRG00000016959 or ENSCCRG00000021525 | -
HMR_0195 | myristic acid [extracellular] → myristic acid [cytosol] | several | - | ENSCCRG00000000379 or ENSCCRG00000000393 or ENSCCRG00000003378 or ENSCCRG00000007103 or LOC109069616 or ENSCCRG00000007861 or ENSCCRG00000010508 or ENSCCRG00000018782 or LOC109104859 or ENSCCRG00000020112 or ENSCCRG00000021337 or ENSCCRG00000021350 or ENSCCRG00000021593 or ENSCCRG00000022203 or fabp2 or ENSCCRG00000023928 or ENSCCRG00000027224 or ENSCCRG00000027595 or ENSCCRG00000028203 or ENSCCRG00000028723 or LOC109095519 or ENSCCRG00000030449 or ENSCCRG00000031671 or ENSCCRG00000032726 or ENSCCRG00000033816 or ENSCCRG00000033895 or LOC109064295 or ENSCCRG00000035008 or ENSCCRG00000035158 or ENSCCRG00000038462 or ENSCCRG00000043842 or ENSCCRG00000044905 or ENSCCRG00000046649 or ENSCCRG00000050276 or ENSCCRG00000050853 or ENSCCRG00000052185 or ENSCCRG00000052186 | 12856180, 12883891, 11023036, 1554704, 18021224, 4553030, 793184, 8725559, 8781017, 12739169